# Fanconi anemia pathway - Danio rerio (zebrafish)
KEGG pathway dre03460
Organism: Danio rerio (zebrafish) (Eukaryotes > Animals > Fishes > Cypriniformes)
Projected from a reference pathway through KEGG orthologs, so not all of it need apply to this organism.
Class: Genetic Information Processing > Replication and repair

The Fanconi anemia pathway is required for the efficient repair of damaged DNA, especially interstrand cross-links (ICLs). DNA ICL is directly recognized by FANCM and associated proteins, that recruit the FA core complex. The FA core complex monoubiquitinates FANCD2 and FANCI. The monoubiquitinated FANCD2/FANCI becomes an active form and interacts with a series of DNA repair proteins and facilitates downstream repair pathways. Fanconi anemia is caused by mutations in one of at least 13 FA genes and is characterized by congenital growth abnormalities, bone marrow failure and cancer predisposition.

## Interactions and regulation
The complex of atrip + atr phosphorylates fancm, fanca, fancg and fanci.
fancm binds faap24 and cenpx/cenps.
faap24 binds telo2.
telo2 activates atr.
The complex of usp1 + wdr48b/wdr48a inhibits fancl.
The complex of fancm + fancg + fancl + faap100 + fanca + cenpx/cenps + fancc + faap24 + hes4/hes1 + fance + fancf ubiquitinates fanci and fancd2.
fancd2 activates brca2 and fan1.
brca2 activates rad51.
fan1 activates the complex of mlh1 + pms2.
The complex of blm + rmi1 + rmi2 + top3a/top3b binds fancm and rpa1/rpa3/rpa2.
brip1 binds the complex of palb2 + brca2.
brip1 activates the complex of mlh1 + pms2.
The complex of palb2 + brca2 activates rad51c.

## Genes
faap100 (100001169): fanconi anemia core complex 100 kDa subunit [K10993]
ercc1 (100001425): DNA excision repair protein ERCC-1 [K10849]
slx1b (100001845): structure-specific endonuclease subunit SLX1 [K15078; EC 3.6.1.-]
fancm (100006685): fanconi anemia group M protein [K10896]
cenpx (100332714): centromere protein X [K15360]
slx4 (100538153): structure-specific endonuclease subunit SLX4 (BTB/POZ domain-containing protein 12) [K10484]
hes4 (140613): hairy-related 9 [K06054]
hes1 (30288): hairy-related 6 [K06054]
usp1 (322007): ubiquitin carboxyl-terminal hydrolase 1 [K11832; EC 3.4.19.12]
fanci (324185): fanconi anemia group I protein [K10895]
ercc4 (327322): DNA excision repair protein ERCC-4 [K10848; EC 3.1.-.-]
rpa1 (327491): replication factor A1 [K07466]
wdr48b (334682): WD repeat-containing protein 48 [K15361]
rmi1 (393149): RecQ-mediated genome instability protein 1 [K10990]
rpa3 (393196): replication factor A3 [K10740]
mlh1 (393632): DNA mismatch repair protein MLH1 [K08734]
fancd2 (394241): fanconi anemia group D2 protein [K10891]
fancg (402936): fanconi anemia group G protein [K10894]
fancl (406255): E3 ubiquitin-protein ligase FANCL [K10606; EC 2.3.2.27]
rad51 (406487): DNA repair protein RAD51 [K04482]
mus81 (406839): crossover junction endonuclease MUS81 [K08991; EC 3.1.22.-]
rad51c (450081): RAD51-like protein 2 [K10870]
poli (550532): DNA polymerase iota [K03510; EC 2.7.7.7]
558350
atrip (558534): ATR interacting protein [K10905]
palb2 (558923): partner and localizer of BRCA2 [K10897]
faap24 (559470): fanconi anemia-associated protein [K10898]
top3a (560212): DNA topoisomerase III [K03165; EC 5.6.2.1]
polk (562749): DNA polymerase kappa [K03511; EC 2.7.7.7]
rmi2 (563218): RecQ-mediated genome instability protein 2 [K15365]
pms2 (565276): DNA mismatch repair protein PMS2 [K10858]
fan1 (565458): fanconi-associated nuclease 1 [K15363; EC 3.1.21.-, 3.1.4.1]
fance (565685): fanconi anemia group E protein [K10892]
brca2 (566758): breast cancer 2 susceptibility protein [K08775]
poln (566857): DNA polymerase nu [K16618; EC 2.7.7.7]
atr (567770): serine/threonine-protein kinase ATR isoform X2 [K06640; EC 2.7.11.1]
rev3l (569100): DNA polymerase zeta [K02350; EC 2.7.7.7]
cenps (569270): centromere protein S [K11511]
rev1 (570043): DNA repair protein REV1 [K03515; EC 2.7.7.-]
blm (572540): bloom syndrome protein [K10901; EC 5.6.2.4]
rpa2 (65226): replication factor A2 [K10739]
polh (678520): DNA polymerase eta [K03509; EC 2.7.7.7]
fanca (692125): fanconi anemia group A protein [K10888]
fancc (692127): fanconi anemia group C protein [K10890]
fancf (692250): fanconi anemia group F protein [K10893]
768152
telo2 (777634): telomere length regulation protein TEL2 homolog isoform 1 [K11137]
wdr48a (777754): WD repeat-containing protein 48 [K15361]
top3b (793414): DNA topoisomerase III [K03165; EC 5.6.2.1]
brip1 (794038): fanconi anemia group J protein [K15362; EC 5.6.2.3]
